Organism: Fragaria x ananassa
Source: PlantRegMap (part 7 of 7)
Method: promoter scan with the factor's binding motif, no further support

Genes with the motif in their promoter, continued:
FANhyb_rscf00001660.1.g00002.1, FANhyb_rscf00001663.1.g00002.1, FANhyb_rscf00001664.1.g00001.1, FANhyb_rscf00001665.1.g00003.1, FANhyb_rscf00001669.1.g00002.1, FANhyb_rscf00001672.1.g00001.1, FANhyb_rscf00001673.1.g00001.1, FANhyb_rscf00001674.1.g00001.1, FANhyb_rscf00001676.1.g00001.1, FANhyb_rscf00001685.1.g00001.1, FANhyb_rscf00001691.1.g00003.1, FANhyb_rscf00001692.1.g00001.1, FANhyb_rscf00001695.1.g00002.1, FANhyb_rscf00001696.1.g00004.1, FANhyb_rscf00001700.1.g00001.1, FANhyb_rscf00001700.1.g00004.1, FANhyb_rscf00001701.1.g00002.1, FANhyb_rscf00001704.1.g00003.1, FANhyb_rscf00001707.1.g00003.1, FANhyb_rscf00001708.1.g00002.1, FANhyb_rscf00001709.1.g00002.1, FANhyb_rscf00001710.1.g00001.1, FANhyb_rscf00001714.1.g00001.1, FANhyb_rscf00001719.1.g00003.1, FANhyb_rscf00001721.1.g00003.1,
FANhyb_rscf00001731.1.g00001.1, FANhyb_rscf00001732.1.g00001.1, FANhyb_rscf00001735.1.g00001.1, FANhyb_rscf00001737.1.g00003.1, FANhyb_rscf00001737.1.g00004.1, FANhyb_rscf00001739.1.g00003.1, FANhyb_rscf00001746.1.g00001.1, FANhyb_rscf00001755.1.g00004.1, FANhyb_rscf00001763.1.g00001.1, FANhyb_rscf00001766.1.g00002.1, FANhyb_rscf00001767.1.g00001.1, FANhyb_rscf00001767.1.g00002.1, FANhyb_rscf00001769.1.g00001.1, FANhyb_rscf00001772.1.g00001.1, FANhyb_rscf00001772.1.g00002.1, FANhyb_rscf00001773.1.g00002.1, FANhyb_rscf00001774.1.g00001.1, FANhyb_rscf00001782.1.g00003.1, FANhyb_rscf00001783.1.g00001.1, FANhyb_rscf00001784.1.g00002.1, FANhyb_rscf00001785.1.g00002.1, FANhyb_rscf00001793.1.g00002.1, FANhyb_rscf00001794.1.g00002.1, FANhyb_rscf00001796.1.g00001.1, FANhyb_rscf00001797.1.g00001.1,
FANhyb_rscf00001798.1.g00003.1, FANhyb_rscf00001801.1.g00001.1, FANhyb_rscf00001805.1.g00001.1, FANhyb_rscf00001807.1.g00001.1, FANhyb_rscf00001824.1.g00002.1, FANhyb_rscf00001825.1.g00001.1, FANhyb_rscf00001828.1.g00001.1, FANhyb_rscf00001831.1.g00001.1, FANhyb_rscf00001833.1.g00001.1, FANhyb_rscf00001837.1.g00001.1, FANhyb_rscf00001843.1.g00001.1, FANhyb_rscf00001844.1.g00001.1, FANhyb_rscf00001845.1.g00001.1, FANhyb_rscf00001845.1.g00002.1, FANhyb_rscf00001846.1.g00002.1, FANhyb_rscf00001849.1.g00002.1, FANhyb_rscf00001851.1.g00002.1, FANhyb_rscf00001854.1.g00001.1, FANhyb_rscf00001856.1.g00001.1, FANhyb_rscf00001859.1.g00001.1, FANhyb_rscf00001870.1.g00002.1, FANhyb_rscf00001871.1.g00001.1, FANhyb_rscf00001881.1.g00001.1, FANhyb_rscf00001883.1.g00001.1, FANhyb_rscf00001898.1.g00002.1,
FANhyb_rscf00001900.1.g00001.1, FANhyb_rscf00001907.1.g00001.1, FANhyb_rscf00001909.1.g00001.1, FANhyb_rscf00001919.1.g00001.1, FANhyb_rscf00001930.1.g00001.1, FANhyb_rscf00001935.1.g00001.1, FANhyb_rscf00001939.1.g00001.1, FANhyb_rscf00001942.1.g00001.1, FANhyb_rscf00001945.1.g00002.1, FANhyb_rscf00001950.1.g00001.1, FANhyb_rscf00001957.1.g00001.1, FANhyb_rscf00001960.1.g00003.1, FANhyb_rscf00001965.1.g00001.1, FANhyb_rscf00001966.1.g00002.1, FANhyb_rscf00001966.1.g00003.1, FANhyb_rscf00001966.1.g00004.1, FANhyb_rscf00001970.1.g00001.1, FANhyb_rscf00001974.1.g00001.1, FANhyb_rscf00001975.1.g00001.1, FANhyb_rscf00001981.1.g00001.1, FANhyb_rscf00001983.1.g00001.1, FANhyb_rscf00001992.1.g00001.1, FANhyb_rscf00001995.1.g00001.1, FANhyb_rscf00001998.1.g00001.1, FANhyb_rscf00002001.1.g00001.1,
FANhyb_rscf00002001.1.g00002.1, FANhyb_rscf00002006.1.g00002.1, FANhyb_rscf00002010.1.g00002.1, FANhyb_rscf00002011.1.g00001.1, FANhyb_rscf00002024.1.g00001.1, FANhyb_rscf00002024.1.g00002.1, FANhyb_rscf00002026.1.g00002.1, FANhyb_rscf00002028.1.g00002.1, FANhyb_rscf00002030.1.g00004.1, FANhyb_rscf00002032.1.g00001.1, FANhyb_rscf00002035.1.g00001.1, FANhyb_rscf00002040.1.g00001.1, FANhyb_rscf00002044.1.g00003.1, FANhyb_rscf00002047.1.g00002.1, FANhyb_rscf00002049.1.g00001.1, FANhyb_rscf00002056.1.g00002.1, FANhyb_rscf00002075.1.g00001.1, FANhyb_rscf00002079.1.g00001.1, FANhyb_rscf00002091.1.g00001.1, FANhyb_rscf00002095.1.g00001.1, FANhyb_rscf00002097.1.g00001.1, FANhyb_rscf00002098.1.g00001.1, FANhyb_rscf00002098.1.g00004.1, FANhyb_rscf00002101.1.g00001.1, FANhyb_rscf00002109.1.g00001.1,
FANhyb_rscf00002110.1.g00001.1, FANhyb_rscf00002113.1.g00002.1, FANhyb_rscf00002114.1.g00001.1, FANhyb_rscf00002122.1.g00001.1, FANhyb_rscf00002123.1.g00001.1, FANhyb_rscf00002123.1.g00002.1, FANhyb_rscf00002134.1.g00002.1, FANhyb_rscf00002136.1.g00001.1, FANhyb_rscf00002141.1.g00001.1, FANhyb_rscf00002147.1.g00002.1, FANhyb_rscf00002156.1.g00001.1, FANhyb_rscf00002157.1.g00003.1, FANhyb_rscf00002157.1.g00004.1, FANhyb_rscf00002166.1.g00001.1, FANhyb_rscf00002168.1.g00001.1, FANhyb_rscf00002180.1.g00001.1, FANhyb_rscf00002187.1.g00001.1, FANhyb_rscf00002192.1.g00001.1, FANhyb_rscf00002201.1.g00001.1, FANhyb_rscf00002212.1.g00001.1, FANhyb_rscf00002217.1.g00001.1, FANhyb_rscf00002220.1.g00002.1, FANhyb_rscf00002221.1.g00002.1, FANhyb_rscf00002228.1.g00002.1, FANhyb_rscf00002234.1.g00001.1,
FANhyb_rscf00002242.1.g00001.1, FANhyb_rscf00002252.1.g00002.1, FANhyb_rscf00002254.1.g00002.1, FANhyb_rscf00002256.1.g00002.1, FANhyb_rscf00002259.1.g00001.1, FANhyb_rscf00002263.1.g00001.1, FANhyb_rscf00002269.1.g00001.1, FANhyb_rscf00002271.1.g00002.1, FANhyb_rscf00002272.1.g00001.1, FANhyb_rscf00002273.1.g00001.1, FANhyb_rscf00002279.1.g00002.1, FANhyb_rscf00002282.1.g00001.1, FANhyb_rscf00002290.1.g00002.1, FANhyb_rscf00002295.1.g00001.1, FANhyb_rscf00002297.1.g00001.1, FANhyb_rscf00002298.1.g00001.1, FANhyb_rscf00002303.1.g00001.1, FANhyb_rscf00002304.1.g00001.1, FANhyb_rscf00002313.1.g00002.1, FANhyb_rscf00002316.1.g00001.1, FANhyb_rscf00002316.1.g00002.1, FANhyb_rscf00002317.1.g00001.1, FANhyb_rscf00002327.1.g00001.1, FANhyb_rscf00002331.1.g00002.1, FANhyb_rscf00002340.1.g00002.1,
FANhyb_rscf00002342.1.g00003.1, FANhyb_rscf00002348.1.g00002.1, FANhyb_rscf00002349.1.g00001.1, FANhyb_rscf00002349.1.g00002.1, FANhyb_rscf00002354.1.g00001.1, FANhyb_rscf00002358.1.g00001.1, FANhyb_rscf00002359.1.g00002.1, FANhyb_rscf00002361.1.g00001.1, FANhyb_rscf00002366.1.g00001.1, FANhyb_rscf00002370.1.g00001.1, FANhyb_rscf00002374.1.g00001.1, FANhyb_rscf00002375.1.g00001.1, FANhyb_rscf00002376.1.g00002.1, FANhyb_rscf00002379.1.g00001.1, FANhyb_rscf00002382.1.g00001.1, FANhyb_rscf00002383.1.g00001.1, FANhyb_rscf00002385.1.g00001.1, FANhyb_rscf00002389.1.g00001.1, FANhyb_rscf00002391.1.g00001.1, FANhyb_rscf00002410.1.g00001.1, FANhyb_rscf00002413.1.g00001.1, FANhyb_rscf00002416.1.g00001.1, FANhyb_rscf00002418.1.g00002.1, FANhyb_rscf00002422.1.g00002.1, FANhyb_rscf00002425.1.g00002.1,
FANhyb_rscf00002426.1.g00002.1, FANhyb_rscf00002428.1.g00002.1, FANhyb_rscf00002447.1.g00002.1, FANhyb_rscf00002452.1.g00001.1, FANhyb_rscf00002461.1.g00001.1, FANhyb_rscf00002463.1.g00001.1, FANhyb_rscf00002487.1.g00002.1, FANhyb_rscf00002490.1.g00001.1, FANhyb_rscf00002502.1.g00002.1, FANhyb_rscf00002503.1.g00001.1, FANhyb_rscf00002524.1.g00002.1, FANhyb_rscf00002532.1.g00001.1, FANhyb_rscf00002536.1.g00002.1, FANhyb_rscf00002547.1.g00002.1, FANhyb_rscf00002548.1.g00001.1, FANhyb_rscf00002552.1.g00003.1, FANhyb_rscf00002559.1.g00001.1, FANhyb_rscf00002560.1.g00001.1, FANhyb_rscf00002564.1.g00001.1, FANhyb_rscf00002571.1.g00001.1, FANhyb_rscf00002572.1.g00001.1, FANhyb_rscf00002573.1.g00002.1, FANhyb_rscf00002574.1.g00001.1, FANhyb_rscf00002574.1.g00002.1, FANhyb_rscf00002575.1.g00001.1,
FANhyb_rscf00002578.1.g00001.1, FANhyb_rscf00002583.1.g00001.1, FANhyb_rscf00002606.1.g00001.1, FANhyb_rscf00002614.1.g00002.1, FANhyb_rscf00002618.1.g00002.1, FANhyb_rscf00002620.1.g00002.1, FANhyb_rscf00002624.1.g00003.1, FANhyb_rscf00002628.1.g00001.1, FANhyb_rscf00002634.1.g00001.1, FANhyb_rscf00002643.1.g00003.1, FANhyb_rscf00002653.1.g00001.1, FANhyb_rscf00002654.1.g00001.1, FANhyb_rscf00002657.1.g00001.1, FANhyb_rscf00002662.1.g00002.1, FANhyb_rscf00002672.1.g00002.1, FANhyb_rscf00002687.1.g00001.1, FANhyb_rscf00002690.1.g00001.1, FANhyb_rscf00002691.1.g00001.1, FANhyb_rscf00002700.1.g00002.1, FANhyb_rscf00002704.1.g00002.1, FANhyb_rscf00002732.1.g00001.1, FANhyb_rscf00002736.1.g00001.1, FANhyb_rscf00002738.1.g00001.1, FANhyb_rscf00002744.1.g00001.1, FANhyb_rscf00002746.1.g00001.1,
FANhyb_rscf00002748.1.g00001.1, FANhyb_rscf00002754.1.g00001.1, FANhyb_rscf00002764.1.g00001.1, FANhyb_rscf00002771.1.g00001.1, FANhyb_rscf00002774.1.g00001.1, FANhyb_rscf00002783.1.g00001.1, FANhyb_rscf00002786.1.g00001.1, FANhyb_rscf00002789.1.g00002.1, FANhyb_rscf00002795.1.g00001.1, FANhyb_rscf00002801.1.g00001.1, FANhyb_rscf00002818.1.g00001.1, FANhyb_rscf00002828.1.g00001.1, FANhyb_rscf00002835.1.g00001.1, FANhyb_rscf00002840.1.g00002.1, FANhyb_rscf00002843.1.g00001.1, FANhyb_rscf00002849.1.g00001.1, FANhyb_rscf00002850.1.g00002.1, FANhyb_rscf00002860.1.g00001.1, FANhyb_rscf00002868.1.g00001.1, FANhyb_rscf00002874.1.g00001.1, FANhyb_rscf00002875.1.g00001.1, FANhyb_rscf00002883.1.g00001.1, FANhyb_rscf00002884.1.g00002.1, FANhyb_rscf00002885.1.g00001.1, FANhyb_rscf00002893.1.g00001.1,
FANhyb_rscf00002894.1.g00002.1, FANhyb_rscf00002894.1.g00003.1, FANhyb_rscf00002898.1.g00001.1, FANhyb_rscf00002899.1.g00001.1, FANhyb_rscf00002899.1.g00002.1, FANhyb_rscf00002905.1.g00001.1, FANhyb_rscf00002938.1.g00001.1, FANhyb_rscf00002946.1.g00001.1, FANhyb_rscf00002947.1.g00001.1, FANhyb_rscf00002954.1.g00001.1, FANhyb_rscf00002956.1.g00002.1, FANhyb_rscf00002957.1.g00001.1, FANhyb_rscf00002968.1.g00001.1, FANhyb_rscf00002992.1.g00001.1, FANhyb_rscf00002996.1.g00001.1, FANhyb_rscf00003024.1.g00001.1, FANhyb_rscf00003026.1.g00001.1, FANhyb_rscf00003029.1.g00001.1, FANhyb_rscf00003030.1.g00001.1, FANhyb_rscf00003034.1.g00001.1, FANhyb_rscf00003036.1.g00001.1, FANhyb_rscf00003039.1.g00001.1, FANhyb_rscf00003079.1.g00001.1, FANhyb_rscf00003102.1.g00001.1, FANhyb_rscf00003112.1.g00003.1,
FANhyb_rscf00003117.1.g00001.1, FANhyb_rscf00003122.1.g00001.1, FANhyb_rscf00003126.1.g00001.1, FANhyb_rscf00003133.1.g00002.1, FANhyb_rscf00003136.1.g00001.1, FANhyb_rscf00003139.1.g00001.1, FANhyb_rscf00003146.1.g00001.1, FANhyb_rscf00003149.1.g00001.1, FANhyb_rscf00003150.1.g00001.1, FANhyb_rscf00003153.1.g00002.1, FANhyb_rscf00003157.1.g00002.1, FANhyb_rscf00003158.1.g00001.1, FANhyb_rscf00003159.1.g00001.1, FANhyb_rscf00003159.1.g00002.1, FANhyb_rscf00003160.1.g00001.1, FANhyb_rscf00003162.1.g00001.1, FANhyb_rscf00003165.1.g00001.1, FANhyb_rscf00003165.1.g00002.1, FANhyb_rscf00003182.1.g00001.1, FANhyb_rscf00003188.1.g00001.1, FANhyb_rscf00003192.1.g00001.1, FANhyb_rscf00003196.1.g00001.1, FANhyb_rscf00003208.1.g00001.1, FANhyb_rscf00003212.1.g00001.1, FANhyb_rscf00003214.1.g00001.1,
FANhyb_rscf00003228.1.g00001.1, FANhyb_rscf00003238.1.g00001.1, FANhyb_rscf00003240.1.g00001.1, FANhyb_rscf00003242.1.g00002.1, FANhyb_rscf00003249.1.g00001.1, FANhyb_rscf00003251.1.g00001.1, FANhyb_rscf00003253.1.g00001.1, FANhyb_rscf00003266.1.g00002.1, FANhyb_rscf00003266.1.g00003.1, FANhyb_rscf00003286.1.g00001.1, FANhyb_rscf00003291.1.g00001.1, FANhyb_rscf00003295.1.g00002.1, FANhyb_rscf00003299.1.g00001.1, FANhyb_rscf00003303.1.g00001.1, FANhyb_rscf00003305.1.g00001.1, FANhyb_rscf00003306.1.g00001.1, FANhyb_rscf00003313.1.g00001.1, FANhyb_rscf00003323.1.g00001.1, FANhyb_rscf00003325.1.g00001.1, FANhyb_rscf00003327.1.g00001.1, FANhyb_rscf00003330.1.g00001.1, FANhyb_rscf00003352.1.g00002.1, FANhyb_rscf00003355.1.g00001.1, FANhyb_rscf00003357.1.g00001.1, FANhyb_rscf00003378.1.g00001.1,
FANhyb_rscf00003398.1.g00001.1, FANhyb_rscf00003406.1.g00001.1, FANhyb_rscf00003425.1.g00001.1, FANhyb_rscf00003427.1.g00001.1, FANhyb_rscf00003442.1.g00001.1, FANhyb_rscf00003446.1.g00001.1, FANhyb_rscf00003460.1.g00001.1, FANhyb_rscf00003461.1.g00002.1, FANhyb_rscf00003462.1.g00002.1, FANhyb_rscf00003464.1.g00001.1, FANhyb_rscf00003473.1.g00001.1, FANhyb_rscf00003479.1.g00001.1, FANhyb_rscf00003484.1.g00001.1, FANhyb_rscf00003499.1.g00001.1, FANhyb_rscf00003500.1.g00001.1, FANhyb_rscf00003511.1.g00001.1, FANhyb_rscf00003526.1.g00001.1, FANhyb_rscf00003527.1.g00001.1, FANhyb_rscf00003529.1.g00001.1, FANhyb_rscf00003539.1.g00001.1, FANhyb_rscf00003539.1.g00002.1, FANhyb_rscf00003542.1.g00001.1, FANhyb_rscf00003545.1.g00001.1, FANhyb_rscf00003548.1.g00002.1, FANhyb_rscf00003553.1.g00001.1,
FANhyb_rscf00003567.1.g00001.1, FANhyb_rscf00003574.1.g00001.1, FANhyb_rscf00003583.1.g00001.1, FANhyb_rscf00003586.1.g00001.1, FANhyb_rscf00003587.1.g00001.1, FANhyb_rscf00003589.1.g00001.1, FANhyb_rscf00003598.1.g00001.1, FANhyb_rscf00003605.1.g00001.1, FANhyb_rscf00003611.1.g00002.1, FANhyb_rscf00003612.1.g00002.1, FANhyb_rscf00003613.1.g00001.1, FANhyb_rscf00003615.1.g00001.1, FANhyb_rscf00003617.1.g00003.1, FANhyb_rscf00003619.1.g00002.1, FANhyb_rscf00003625.1.g00001.1, FANhyb_rscf00003638.1.g00002.1, FANhyb_rscf00003640.1.g00001.1, FANhyb_rscf00003649.1.g00001.1, FANhyb_rscf00003660.1.g00001.1, FANhyb_rscf00003681.1.g00001.1, FANhyb_rscf00003685.1.g00001.1, FANhyb_rscf00003691.1.g00001.1, FANhyb_rscf00003697.1.g00001.1, FANhyb_rscf00003704.1.g00001.1, FANhyb_rscf00003705.1.g00002.1,
FANhyb_rscf00003707.1.g00001.1, FANhyb_rscf00003711.1.g00001.1, FANhyb_rscf00003713.1.g00002.1, FANhyb_rscf00003714.1.g00001.1, FANhyb_rscf00003723.1.g00001.1, FANhyb_rscf00003739.1.g00001.1, FANhyb_rscf00003744.1.g00001.1, FANhyb_rscf00003751.1.g00001.1, FANhyb_rscf00003755.1.g00001.1, FANhyb_rscf00003762.1.g00001.1, FANhyb_rscf00003768.1.g00001.1, FANhyb_rscf00003776.1.g00002.1, FANhyb_rscf00003792.1.g00001.1, FANhyb_rscf00003793.1.g00001.1, FANhyb_rscf00003796.1.g00001.1, FANhyb_rscf00003815.1.g00002.1, FANhyb_rscf00003816.1.g00001.1, FANhyb_rscf00003825.1.g00001.1, FANhyb_rscf00003831.1.g00001.1, FANhyb_rscf00003832.1.g00001.1, FANhyb_rscf00003837.1.g00001.1, FANhyb_rscf00003844.1.g00001.1, FANhyb_rscf00003867.1.g00001.1, FANhyb_rscf00003888.1.g00001.1, FANhyb_rscf00003889.1.g00001.1,
FANhyb_rscf00003891.1.g00001.1, FANhyb_rscf00003900.1.g00001.1, FANhyb_rscf00003901.1.g00001.1, FANhyb_rscf00003902.1.g00001.1, FANhyb_rscf00003911.1.g00001.1, FANhyb_rscf00003916.1.g00001.1, FANhyb_rscf00003927.1.g00001.1, FANhyb_rscf00003933.1.g00001.1, FANhyb_rscf00003939.1.g00001.1, FANhyb_rscf00003940.1.g00001.1, FANhyb_rscf00003943.1.g00001.1, FANhyb_rscf00003951.1.g00001.1, FANhyb_rscf00003952.1.g00001.1, FANhyb_rscf00003954.1.g00001.1, FANhyb_rscf00003962.1.g00001.1, FANhyb_rscf00003969.1.g00002.1, FANhyb_rscf00003970.1.g00001.1, FANhyb_rscf00003971.1.g00001.1, FANhyb_rscf00003992.1.g00001.1, FANhyb_rscf00003999.1.g00001.1, FANhyb_rscf00004002.1.g00001.1, FANhyb_rscf00004025.1.g00001.1, FANhyb_rscf00004034.1.g00001.1, FANhyb_rscf00004039.1.g00002.1, FANhyb_rscf00004051.1.g00001.1,
FANhyb_rscf00004070.1.g00001.1, FANhyb_rscf00004075.1.g00001.1, FANhyb_rscf00004079.1.g00001.1, FANhyb_rscf00004089.1.g00001.1, FANhyb_rscf00004125.1.g00001.1, FANhyb_rscf00004131.1.g00001.1, FANhyb_rscf00004142.1.g00001.1, FANhyb_rscf00004144.1.g00001.1, FANhyb_rscf00004151.1.g00001.1, FANhyb_rscf00004155.1.g00001.1, FANhyb_rscf00004160.1.g00001.1, FANhyb_rscf00004177.1.g00001.1, FANhyb_rscf00004193.1.g00001.1, FANhyb_rscf00004193.1.g00002.1, FANhyb_rscf00004199.1.g00002.1, FANhyb_rscf00004204.1.g00001.1, FANhyb_rscf00004218.1.g00001.1, FANhyb_rscf00004223.1.g00001.1, FANhyb_rscf00004225.1.g00001.1, FANhyb_rscf00004226.1.g00001.1, FANhyb_rscf00004228.1.g00001.1, FANhyb_rscf00004228.1.g00002.1, FANhyb_rscf00004229.1.g00001.1, FANhyb_rscf00004235.1.g00001.1, FANhyb_rscf00004247.1.g00001.1,
FANhyb_rscf00004269.1.g00001.1, FANhyb_rscf00004279.1.g00001.1, FANhyb_rscf00004296.1.g00001.1, FANhyb_rscf00004296.1.g00002.1, FANhyb_rscf00004298.1.g00001.1, FANhyb_rscf00004315.1.g00002.1, FANhyb_rscf00004324.1.g00001.1, FANhyb_rscf00004327.1.g00001.1, FANhyb_rscf00004331.1.g00001.1, FANhyb_rscf00004332.1.g00001.1, FANhyb_rscf00004334.1.g00001.1, FANhyb_rscf00004348.1.g00002.1, FANhyb_rscf00004365.1.g00001.1, FANhyb_rscf00004373.1.g00001.1, FANhyb_rscf00004380.1.g00001.1, FANhyb_rscf00004406.1.g00001.1, FANhyb_rscf00004418.1.g00002.1, FANhyb_rscf00004422.1.g00001.1, FANhyb_rscf00004427.1.g00001.1, FANhyb_rscf00004437.1.g00001.1, FANhyb_rscf00004448.1.g00001.1, FANhyb_rscf00004477.1.g00001.1, FANhyb_rscf00004481.1.g00001.1, FANhyb_rscf00004482.1.g00001.1, FANhyb_rscf00004483.1.g00001.1,
FANhyb_rscf00004488.1.g00001.1, FANhyb_rscf00004509.1.g00001.1, FANhyb_rscf00004515.1.g00001.1, FANhyb_rscf00004557.1.g00001.1, FANhyb_rscf00004569.1.g00001.1, FANhyb_rscf00004598.1.g00001.1, FANhyb_rscf00004603.1.g00001.1, FANhyb_rscf00004609.1.g00001.1, FANhyb_rscf00004612.1.g00001.1, FANhyb_rscf00004615.1.g00001.1, FANhyb_rscf00004622.1.g00001.1, FANhyb_rscf00004639.1.g00002.1, FANhyb_rscf00004647.1.g00002.1, FANhyb_rscf00004651.1.g00001.1, FANhyb_rscf00004655.1.g00001.1, FANhyb_rscf00004674.1.g00001.1, FANhyb_rscf00004678.1.g00001.1, FANhyb_rscf00004685.1.g00001.1, FANhyb_rscf00004698.1.g00002.1, FANhyb_rscf00004704.1.g00001.1, FANhyb_rscf00004712.1.g00001.1, FANhyb_rscf00004717.1.g00001.1, FANhyb_rscf00004732.1.g00001.1, FANhyb_rscf00004750.1.g00001.1, FANhyb_rscf00004757.1.g00002.1,
FANhyb_rscf00004757.1.g00003.1, FANhyb_rscf00004781.1.g00001.1, FANhyb_rscf00004782.1.g00001.1, FANhyb_rscf00004789.1.g00001.1, FANhyb_rscf00004803.1.g00001.1, FANhyb_rscf00004809.1.g00001.1, FANhyb_rscf00004813.1.g00001.1, FANhyb_rscf00004815.1.g00001.1, FANhyb_rscf00004819.1.g00001.1, FANhyb_rscf00004822.1.g00001.1, FANhyb_rscf00004823.1.g00001.1, FANhyb_rscf00004839.1.g00001.1, FANhyb_rscf00004848.1.g00001.1, FANhyb_rscf00004872.1.g00001.1, FANhyb_rscf00004875.1.g00001.1, FANhyb_rscf00004882.1.g00001.1, FANhyb_rscf00004886.1.g00001.1, FANhyb_rscf00004891.1.g00001.1, FANhyb_rscf00004893.1.g00001.1, FANhyb_rscf00004895.1.g00001.1, FANhyb_rscf00004898.1.g00001.1, FANhyb_rscf00004908.1.g00001.1, FANhyb_rscf00004909.1.g00001.1, FANhyb_rscf00004920.1.g00001.1, FANhyb_rscf00004923.1.g00001.1,
FANhyb_rscf00004934.1.g00002.1, FANhyb_rscf00004948.1.g00001.1, FANhyb_rscf00004952.1.g00001.1, FANhyb_rscf00004968.1.g00001.1, FANhyb_rscf00004971.1.g00001.1, FANhyb_rscf00004971.1.g00002.1, FANhyb_rscf00004977.1.g00001.1, FANhyb_rscf00004977.1.g00002.1, FANhyb_rscf00004978.1.g00001.1, FANhyb_rscf00004980.1.g00001.1, FANhyb_rscf00004997.1.g00001.1, FANhyb_rscf00004999.1.g00001.1, FANhyb_rscf00005009.1.g00001.1, FANhyb_rscf00005013.1.g00001.1, FANhyb_rscf00005015.1.g00001.1, FANhyb_rscf00005021.1.g00001.1, FANhyb_rscf00005023.1.g00001.1, FANhyb_rscf00005025.1.g00002.1, FANhyb_rscf00005027.1.g00002.1, FANhyb_rscf00005041.1.g00001.1, FANhyb_rscf00005055.1.g00002.1, FANhyb_rscf00005065.1.g00001.1, FANhyb_rscf00005079.1.g00001.1, FANhyb_rscf00005085.1.g00001.1, FANhyb_rscf00005094.1.g00001.1,
FANhyb_rscf00005101.1.g00001.1, FANhyb_rscf00005105.1.g00001.1, FANhyb_rscf00005105.1.g00002.1, FANhyb_rscf00005120.1.g00001.1, FANhyb_rscf00005163.1.g00001.1, FANhyb_rscf00005165.1.g00001.1, FANhyb_rscf00005173.1.g00001.1, FANhyb_rscf00005179.1.g00001.1, FANhyb_rscf00005187.1.g00001.1, FANhyb_rscf00005197.1.g00001.1, FANhyb_rscf00005210.1.g00001.1, FANhyb_rscf00005212.1.g00001.1, FANhyb_rscf00005216.1.g00001.1, FANhyb_rscf00005227.1.g00001.1, FANhyb_rscf00005230.1.g00002.1, FANhyb_rscf00005236.1.g00001.1, FANhyb_rscf00005237.1.g00001.1, FANhyb_rscf00005241.1.g00001.1, FANhyb_rscf00005249.1.g00001.1, FANhyb_rscf00005258.1.g00001.1, FANhyb_rscf00005261.1.g00001.1, FANhyb_rscf00005274.1.g00001.1, FANhyb_rscf00005276.1.g00001.1, FANhyb_rscf00005277.1.g00001.1, FANhyb_rscf00005286.1.g00001.1,
FANhyb_rscf00005289.1.g00001.1, FANhyb_rscf00005311.1.g00001.1, FANhyb_rscf00005317.1.g00001.1, FANhyb_rscf00005322.1.g00001.1, FANhyb_rscf00005322.1.g00002.1, FANhyb_rscf00005330.1.g00001.1, FANhyb_rscf00005334.1.g00001.1, FANhyb_rscf00005346.1.g00001.1, FANhyb_rscf00005352.1.g00001.1, FANhyb_rscf00005357.1.g00001.1, FANhyb_rscf00005369.1.g00002.1, FANhyb_rscf00005371.1.g00002.1, FANhyb_rscf00005380.1.g00001.1, FANhyb_rscf00005386.1.g00001.1, FANhyb_rscf00005388.1.g00001.1, FANhyb_rscf00005399.1.g00001.1, FANhyb_rscf00005410.1.g00001.1, FANhyb_rscf00005413.1.g00001.1, FANhyb_rscf00005422.1.g00001.1, FANhyb_rscf00005423.1.g00001.1, FANhyb_rscf00005433.1.g00001.1, FANhyb_rscf00005434.1.g00001.1, FANhyb_rscf00005457.1.g00001.1, FANhyb_rscf00005467.1.g00001.1, FANhyb_rscf00005475.1.g00001.1,
FANhyb_rscf00005475.1.g00002.1, FANhyb_rscf00005478.1.g00001.1, FANhyb_rscf00005489.1.g00001.1, FANhyb_rscf00005491.1.g00001.1, FANhyb_rscf00005494.1.g00002.1, FANhyb_rscf00005501.1.g00001.1, FANhyb_rscf00005517.1.g00001.1, FANhyb_rscf00005521.1.g00001.1, FANhyb_rscf00005532.1.g00001.1, FANhyb_rscf00005537.1.g00001.1, FANhyb_rscf00005549.1.g00002.1, FANhyb_rscf00005549.1.g00003.1, FANhyb_rscf00005567.1.g00001.1, FANhyb_rscf00005572.1.g00001.1, FANhyb_rscf00005579.1.g00001.1, FANhyb_rscf00005595.1.g00001.1, FANhyb_rscf00005599.1.g00001.1, FANhyb_rscf00005600.1.g00001.1, FANhyb_rscf00005602.1.g00001.1, FANhyb_rscf00005625.1.g00001.1, FANhyb_rscf00005633.1.g00001.1, FANhyb_rscf00005634.1.g00001.1, FANhyb_rscf00005639.1.g00001.1, FANhyb_rscf00005676.1.g00001.1, FANhyb_rscf00005681.1.g00001.1,
FANhyb_rscf00005682.1.g00002.1, FANhyb_rscf00005704.1.g00001.1, FANhyb_rscf00005714.1.g00001.1, FANhyb_rscf00005731.1.g00002.1, FANhyb_rscf00005732.1.g00001.1, FANhyb_rscf00005738.1.g00001.1, FANhyb_rscf00005744.1.g00002.1, FANhyb_rscf00005745.1.g00002.1, FANhyb_rscf00005748.1.g00002.1, FANhyb_rscf00005752.1.g00001.1, FANhyb_rscf00005760.1.g00001.1, FANhyb_rscf00005783.1.g00001.1, FANhyb_rscf00005784.1.g00001.1, FANhyb_rscf00005794.1.g00001.1, FANhyb_rscf00005800.1.g00001.1, FANhyb_rscf00005841.1.g00001.1, FANhyb_rscf00005852.1.g00001.1, FANhyb_rscf00005880.1.g00001.1, FANhyb_rscf00005881.1.g00002.1, FANhyb_rscf00005885.1.g00001.1, FANhyb_rscf00005898.1.g00001.1, FANhyb_rscf00005909.1.g00001.1, FANhyb_rscf00005947.1.g00001.1, FANhyb_rscf00005949.1.g00001.1, FANhyb_rscf00005957.1.g00001.1,
FANhyb_rscf00005959.1.g00001.1, FANhyb_rscf00005961.1.g00001.1, FANhyb_rscf00005963.1.g00001.1, FANhyb_rscf00005971.1.g00001.1, FANhyb_rscf00005980.1.g00001.1, FANhyb_rscf00005981.1.g00001.1, FANhyb_rscf00006000.1.g00001.1, FANhyb_rscf00006007.1.g00001.1, FANhyb_rscf00006015.1.g00001.1, FANhyb_rscf00006059.1.g00001.1, FANhyb_rscf00006079.1.g00001.1, FANhyb_rscf00006081.1.g00001.1, FANhyb_rscf00006086.1.g00001.1, FANhyb_rscf00006101.1.g00001.1, FANhyb_rscf00006114.1.g00001.1, FANhyb_rscf00006115.1.g00002.1, FANhyb_rscf00006124.1.g00001.1, FANhyb_rscf00006133.1.g00001.1, FANhyb_rscf00006155.1.g00001.1, FANhyb_rscf00006169.1.g00001.1, FANhyb_rscf00006181.1.g00001.1, FANhyb_rscf00006181.1.g00002.1, FANhyb_rscf00006193.1.g00001.1, FANhyb_rscf00006206.1.g00001.1, FANhyb_rscf00006208.1.g00001.1,
FANhyb_rscf00006212.1.g00001.1, FANhyb_rscf00006219.1.g00001.1, FANhyb_rscf00006228.1.g00001.1, FANhyb_rscf00006229.1.g00001.1, FANhyb_rscf00006234.1.g00001.1, FANhyb_rscf00006254.1.g00001.1, FANhyb_rscf00006264.1.g00001.1, FANhyb_rscf00006268.1.g00001.1, FANhyb_rscf00006281.1.g00001.1, FANhyb_rscf00006284.1.g00001.1, FANhyb_rscf00006285.1.g00001.1, FANhyb_rscf00006289.1.g00001.1, FANhyb_rscf00006316.1.g00001.1, FANhyb_rscf00006323.1.g00001.1, FANhyb_rscf00006330.1.g00001.1, FANhyb_rscf00006351.1.g00001.1, FANhyb_rscf00006353.1.g00001.1, FANhyb_rscf00006368.1.g00002.1, FANhyb_rscf00006373.1.g00001.1, FANhyb_rscf00006375.1.g00001.1, FANhyb_rscf00006381.1.g00001.1, FANhyb_rscf00006389.1.g00001.1, FANhyb_rscf00006399.1.g00001.1, FANhyb_rscf00006407.1.g00001.1, FANhyb_rscf00006416.1.g00001.1,
FANhyb_rscf00006433.1.g00001.1, FANhyb_rscf00006437.1.g00001.1, FANhyb_rscf00006455.1.g00001.1, FANhyb_rscf00006457.1.g00001.1, FANhyb_rscf00006462.1.g00001.1, FANhyb_rscf00006468.1.g00001.1, FANhyb_rscf00006469.1.g00001.1, FANhyb_rscf00006472.1.g00001.1, FANhyb_rscf00006475.1.g00001.1, FANhyb_rscf00006486.1.g00001.1, FANhyb_rscf00006513.1.g00001.1, FANhyb_rscf00006515.1.g00001.1, FANhyb_rscf00006532.1.g00001.1, FANhyb_rscf00006553.1.g00001.1, FANhyb_rscf00006558.1.g00001.1, FANhyb_rscf00006563.1.g00001.1, FANhyb_rscf00006571.1.g00001.1, FANhyb_rscf00006586.1.g00002.1, FANhyb_rscf00006594.1.g00001.1, FANhyb_rscf00006599.1.g00001.1, FANhyb_rscf00006601.1.g00001.1, FANhyb_rscf00006606.1.g00001.1, FANhyb_rscf00006615.1.g00001.1, FANhyb_rscf00006618.1.g00001.1, FANhyb_rscf00006619.1.g00001.1,
FANhyb_rscf00006624.1.g00001.1, FANhyb_rscf00006629.1.g00001.1, FANhyb_rscf00006634.1.g00001.1, FANhyb_rscf00006640.1.g00002.1, FANhyb_rscf00006646.1.g00001.1, FANhyb_rscf00006651.1.g00001.1, FANhyb_rscf00006660.1.g00001.1, FANhyb_rscf00006668.1.g00001.1, FANhyb_rscf00006673.1.g00001.1, FANhyb_rscf00006676.1.g00001.1, FANhyb_rscf00006677.1.g00001.1, FANhyb_rscf00006693.1.g00001.1, FANhyb_rscf00006696.1.g00001.1, FANhyb_rscf00006715.1.g00001.1, FANhyb_rscf00006722.1.g00001.1, FANhyb_rscf00006728.1.g00001.1, FANhyb_rscf00006740.1.g00001.1, FANhyb_rscf00006745.1.g00001.1, FANhyb_rscf00006746.1.g00001.1, FANhyb_rscf00006770.1.g00001.1, FANhyb_rscf00006772.1.g00001.1, FANhyb_rscf00006782.1.g00001.1, FANhyb_rscf00006786.1.g00001.1, FANhyb_rscf00006786.1.g00002.1, FANhyb_rscf00006811.1.g00001.1,
FANhyb_rscf00006814.1.g00002.1, FANhyb_rscf00006827.1.g00001.1, FANhyb_rscf00006829.1.g00001.1, FANhyb_rscf00006835.1.g00001.1, FANhyb_rscf00006849.1.g00001.1, FANhyb_rscf00006852.1.g00001.1, FANhyb_rscf00006894.1.g00001.1, FANhyb_rscf00006898.1.g00001.1, FANhyb_rscf00006904.1.g00001.1, FANhyb_rscf00006905.1.g00001.1, FANhyb_rscf00006909.1.g00001.1, FANhyb_rscf00006927.1.g00001.1, FANhyb_rscf00006938.1.g00002.1, FANhyb_rscf00006950.1.g00001.1, FANhyb_rscf00006990.1.g00001.1, FANhyb_rscf00006993.1.g00001.1, FANhyb_rscf00006993.1.g00002.1, FANhyb_rscf00006996.1.g00001.1, FANhyb_rscf00007005.1.g00001.1, FANhyb_rscf00007010.1.g00001.1, FANhyb_rscf00007016.1.g00001.1, FANhyb_rscf00007019.1.g00001.1, FANhyb_rscf00007029.1.g00001.1, FANhyb_rscf00007063.1.g00002.1, FANhyb_rscf00007072.1.g00001.1,
FANhyb_rscf00007087.1.g00001.1, FANhyb_rscf00007091.1.g00001.1, FANhyb_rscf00007094.1.g00001.1, FANhyb_rscf00007107.1.g00001.1, FANhyb_rscf00007134.1.g00001.1, FANhyb_rscf00007137.1.g00001.1, FANhyb_rscf00007155.1.g00001.1, FANhyb_rscf00007156.1.g00001.1, FANhyb_rscf00007163.1.g00001.1, FANhyb_rscf00007177.1.g00001.1, FANhyb_rscf00007178.1.g00001.1, FANhyb_rscf00007185.1.g00001.1, FANhyb_rscf00007203.1.g00001.1, FANhyb_rscf00007221.1.g00002.1, FANhyb_rscf00007224.1.g00001.1, FANhyb_rscf00007243.1.g00001.1, FANhyb_rscf00007285.1.g00001.1, FANhyb_rscf00007293.1.g00001.1, FANhyb_rscf00007320.1.g00001.1, FANhyb_rscf00007369.1.g00002.1, FANhyb_rscf00007372.1.g00001.1, FANhyb_rscf00007375.1.g00001.1, FANhyb_rscf00007393.1.g00001.1, FANhyb_rscf00007397.1.g00001.1, FANhyb_rscf00007406.1.g00001.1,
FANhyb_rscf00007413.1.g00001.1, FANhyb_rscf00007458.1.g00001.1, FANhyb_rscf00007487.1.g00001.1, FANhyb_rscf00007492.1.g00001.1, FANhyb_rscf00007495.1.g00001.1, FANhyb_rscf00007507.1.g00001.1, FANhyb_rscf00007511.1.g00001.1, FANhyb_rscf00007515.1.g00001.1, FANhyb_rscf00007528.1.g00001.1, FANhyb_rscf00007534.1.g00001.1, FANhyb_rscf00007557.1.g00001.1, FANhyb_rscf00007573.1.g00002.1, FANhyb_rscf00007592.1.g00001.1, FANhyb_rscf00007601.1.g00001.1

Regulon: FANhyb_rscf00007015.1.g00001.1 targets
